A KEGG organism pathway
Organism: Achromobacter sp. B7 (Prokaryotes > Bacteria > Betaproteobacteria > Achromobacter)
Genes are placed on KEGG's reference pathway by orthology. The organism may not use every step.

## Reactions
* Formaldehyde => Formate. Formaldehyde + NAD+ + H2O <=> Formate + NADH + H+ (R00604, EC 1.2.1.46). Catalysed by glutathione-independent formaldehyde dehydrogenase: fdhA (DVB37_04670).
* Chloroacetaldehyde => Chloroacetic acid. Chloroacetaldehyde + NAD+ + H2O <=> Chloroacetic acid + NADH + H+ (R05286, EC 1.2.1.3). Catalysed by aldehyde dehydrogenase (NAD+): DVB37_09895, DVB37_24550.
* Chloroacetic acid => Glycolate. Chloroacetic acid + H2O <=> Glycolate + Hydrochloric acid (R05287, EC 3.8.1.2, 3.8.1.3). Catalysed by 2-haloacid dehalogenase: DVB37_20175; haloacetate dehalogenase: DVB37_26880.
* trans-3-Chloro-2-propene-1-ol => trans-3-Chloroallyl aldehyde. trans-3-Chloro-2-propene-1-ol + NAD+ <=> trans-3-Chloroallyl aldehyde + NADH + H+ (R05233, EC 1.1.1.1). Catalysed by S-(hydroxymethyl)glutathione dehydrogenase / alcohol dehydrogenase: DVB37_01335; alcohol dehydrogenase, propanol-preferring: DVB37_13060, adhP (DVB37_21210).
* trans-3-Chloroallyl aldehyde => trans-3-Chloroacrylic acid. trans-3-Chloroallyl aldehyde + H2O <=> trans-3-Chloroacrylic acid + 2 H+ (R05237, EC 1.2.1.3). Catalysed by aldehyde dehydrogenase (NAD+): DVB37_09895, DVB37_24550.
* cis-3-Chloro-2-propene-1-ol => cis-3-Chloroallyl aldehyde. cis-3-Chloro-2-propene-1-ol + NAD+ <=> cis-3-Chloroallyl aldehyde + NADH + H+ (R05234, EC 1.1.1.1). Catalysed by S-(hydroxymethyl)glutathione dehydrogenase / alcohol dehydrogenase: DVB37_01335; alcohol dehydrogenase, propanol-preferring: DVB37_13060, adhP.
* cis-3-Chloroallyl aldehyde => cis-3-Chloroacrylic acid. cis-3-Chloroallyl aldehyde + H2O <=> cis-3-Chloroacrylic acid + 2 H+ (R05238, EC 1.2.1.3). Catalysed by aldehyde dehydrogenase (NAD+): DVB37_09895, DVB37_24550.

Name of this pathway: Chloroalkane and chloroalkene degradation - Achromobacter sp. B7
KEGG pathway achb00625
Class: Metabolism > Xenobiotics biodegradation and metabolism
